Phytoene biosynthesis in Aspergillus aculeatus ATCC 16872

Class: Carotenoid biosynthesis. Proteins placed by automatic annotation (unreviewed entries).

Sub-pathway: all-trans-phytoene from geranylgeranyl diphosphate
Step 1 of 1: 15-cis-phytoene synthase (EC 2.5.1.32); lycopene beta-cyclase (EC 5.5.1.19). Genes: ASPACDRAFT_78157 (A0A1L9WVL7)
  2 (2E,6E,10E)-geranylgeranyl diphosphate = 15-cis-phytoene + 2 diphosphate [RHEA:34475]
  gamma-carotene = all-trans-beta-carotene [RHEA:32239]
  all-trans-lycopene = gamma-carotene [RHEA:32219]
